Removal of superoxide radicals

Organism: Triticum urartu
Source: Plant Reactome R-TUR-1119403

Inferred computationally, by protein orthology, from the curated rice pathway; names of forms and residue numbers follow that pathway's proteins.

Part of: Reactive oxygen species (ROS) homeostasis

Steps, following the curated links (steps without a link are placed after those that make their inputs):

Reaction 1: Superoxide dismutase cytosol
H+ + O2.- => O2 + H2O2
Location: cytosol
Catalyst: CSD1, superoxide dismutase copper chaperone activity
Where:
  O2.- = superoxide
Follows, from another pathway: RBOHs generate superoxide from oxygen in plasma membrane (in Generation of superoxide radicals)
Next: step 2

Reaction 2: Catalase cytosol
2 H2O2 => H2O + O2
Location: cytosol
Catalyst: catalase cytosol
Where:
  catalase cytosol = any of LOC125552029, APX3

Reaction 3: Superoxide dismutase mt
H+ + O2.- => O2 + H2O2
Location: mitochondrial matrix
Catalyst: LOC125528201 [mitochondrion]
Follows, from another pathway: RBOHs generate superoxide from oxygen during respiration in the mitochondria (in Generation of superoxide radicals)

Reaction 4: Superoxide dismutase plastid
2 H+ [plastid stroma] + O2.- [plastid stroma] => H2O2 [plastid stroma] + O2 [plastid]
Catalyst: SOD/SODCC [plastid], superoxide dismutase activity (EC 1.15.1.1)
Where:
  SOD/SODCC = any of LOC125525274, TuG1812G0700003230.01
Follows, from another pathway: RBOH generate superoxide from oxygen in plastid (in Generation of superoxide radicals)
Leads on, in another pathway, to: Removal of superoxide radicals

Reaction 5: peroxidase (oxidase) activity in extracellular matrix
H2O2 + 2 phenolic donor => 2 phenoxyl radical of a phenolic donor + 2 H2O
Location: extracellular region
Catalyst: Class III peroxidase, peroxidase activity (EC 1.11.1.7)
Where:
  phenoxyl radical of a phenolic donor = phenolic radical donor
  Class III peroxidase = any of LOC125522254, Homologues of OsPRX95
  Homologues of OsPRX95 = any of OsPRX95 (LOC125534036)
Follows, from another pathway: peroxidase (ROS generating) activity in extracellular matrix (in Generation of superoxide radicals)

Genes (8): APX3, CSD1, LOC125522254, LOC125525274, LOC125528201, LOC125534036, LOC125552029, TuG1812G0700003230.01